chorismate biosynthesis from 3-dehydroquinate in Ectocarpus crouaniorum
Subsystem of 16bestgem Ectocarpus crouaniorum 2c MALE, a genome-scale metabolic model of Ectocarpus crouaniorum. It holds 5 reactions and 7 genes.

reaction | equation | compartment | EC | gene rule | PMID
3-DEHYDROQUINATE-DEHYDRATASE-RXN: 3-Dehydroquinate hydro-lyase | 3-dehydroquinate <=> H2O + 3-dehydroshikimate | cytosol | - | (E_crouaniorum_2c_M_contig50_14385_1) or (E_crouaniorum_2c_M_contig11_1459_1) or (E_crouaniorum_2c_M_contig14_2653_1) | -
SHIKIMATE-5-DEHYDROGENASE-RXN: Shikimate:NADP+ 5-oxidoreductase | H+ + 3-dehydroshikimate + NADPH => shikimate + NADP+ | cytosol | - | E_crouaniorum_2c_M_contig11_1459_1 | -
SHIKIMATE-KINASE-RXN: ATP:shikimate 3-phosphotransferase | shikimate + ATP => H+ + ADP + shikimate 3-phosphate | cytosol | - | (E_crouaniorum_2c_M_contig11_1497_1) or (E_crouaniorum_2c_M_contig11_1459_1) | -
2.5.1.19-RXN: Phosphoenolpyruvate:3-phosphoshikimate | shikimate 3-phosphate + phosphoenolpyruvate <=> phosphate + 5-enolpyruvoyl-shikimate 3-phosphate | cytosol | - | (E_crouaniorum_2c_M_contig11_1459_1) or (E_crouaniorum_2c_M_contig33_10084_1) | -
CHORISMATE-SYNTHASE-RXN: 5-O-(1-Carboxyvinyl)-3-phosphoshikimate phosphate-lyase | 5-enolpyruvoyl-shikimate 3-phosphate => chorismate + phosphate | cytosol | - | (E_crouaniorum_2c_M_contig5_14302_1) or (E_crouaniorum_2c_M_contig51_14526_1) | -